# Pyruvate metabolism - Desulfuromonas soudanensis
KEGG pathway des00620
Organism: Desulfuromonas soudanensis (Prokaryotes > Bacteria > Thermodesulfobacteriota > Desulfuromonas)
Derived from the reference map by orthology, which does not show that the pathway is active here.
Class: Metabolism > Carbohydrate metabolism

Pyruvate oxidation, pyruvate => acetyl-CoA (module M00307, complete in this genome):
(1) Pyruvate + Thiamin diphosphate => 2-(alpha-Hydroxyethyl)thiamine diphosphate. Pyruvate + Thiamin diphosphate <=> 2-(alpha-Hydroxyethyl)thiamine diphosphate + CO2 (R00014, EC 1.2.4.1). Catalysed by pyruvate dehydrogenase E1 component subunit alpha: pdhA (DSOUD_2781), bkdA (DSOUD_2892); pyruvate dehydrogenase E1 component subunit beta: pdhB (DSOUD_2780), bkdB (DSOUD_2893).
(2) 2-(alpha-Hydroxyethyl)thiamine diphosphate + Enzyme N6-(lipoyl)lysine <=> [Dihydrolipoyllysine-residue acetyltransferase] S-acetyldihydrolipoyllysine + Thiamin diphosphate (R03270, EC 1.2.4.1). Catalysed by pyruvate dehydrogenase E1 component subunit alpha: pdhA, bkdA; pyruvate dehydrogenase E1 component subunit beta: pdhB, bkdB.
(3) [Dihydrolipoyllysine-residue acetyltransferase] S-acetyldihydrolipoyllysine <=> Acetyl-CoA + Enzyme N6-(dihydrolipoyl)lysine. Acetyl-CoA + Enzyme N6-(dihydrolipoyl)lysine <=> CoA + [Dihydrolipoyllysine-residue acetyltransferase] S-acetyldihydrolipoyllysine (R02569, EC 2.3.1.12). Catalysed by pyruvate dehydrogenase E2 component (dihydrolipoyllysine-residue acetyltransferase): DSOUD_2779, bkdF (DSOUD_2894).
* Alternative to steps 1-3: Pyruvate => Acetyl-CoA. Pyruvate + CoA + NAD+ <=> Acetyl-CoA + CO2 + NADH + H+ (R00209, EC 1.2.1.104). Catalysed by pyruvate dehydrogenase E1 component subunit alpha: pdhA, bkdA; pyruvate dehydrogenase E1 component subunit beta: pdhB, bkdB; dihydrolipoyl dehydrogenase: lpdA-1 (DSOUD_2790); pyruvate dehydrogenase E2 component (dihydrolipoyllysine-residue acetyltransferase): DSOUD_2779, bkdF. Alternatively: 2 Reduced ferredoxin + Acetyl-CoA + CO2 + 2 H+ <=> 2 Oxidized ferredoxin + Pyruvate + CoA (R01196, EC 1.2.7.1, 1.2.7.11). Catalysed by 2-oxoglutarate/2-oxoacid ferredoxin oxidoreductase subunit alpha: korA (DSOUD_1470), vorA (DSOUD_1747); 2-oxoglutarate/2-oxoacid ferredoxin oxidoreductase subunit beta: korB (DSOUD_1469), vorB (DSOUD_1748); pyruvate-ferredoxin/flavodoxin oxidoreductase: por-1 (DSOUD_0297), por-2 (DSOUD_0375). Alternatively: Pyruvate + CoA + Oxidized flavodoxin <=> Acetyl-CoA + CO2 + Reduced flavodoxin (R10866, EC 1.2.8.1). Catalysed by pyruvate-ferredoxin/flavodoxin oxidoreductase: por-1, por-2.
(4) Enzyme N6-(dihydrolipoyl)lysine <=> Enzyme N6-(lipoyl)lysine. Enzyme N6-(dihydrolipoyl)lysine + NAD+ <=> Enzyme N6-(lipoyl)lysine + NADH + H+ (R07618, EC 1.8.1.4). Catalysed by dihydrolipoyl dehydrogenase: lpdA-1.

Phosphate acetyltransferase-acetate kinase pathway, acetyl-CoA => acetate (module M00579, complete in this genome):
(1) Acetyl-CoA <=> Acetyl phosphate. Acetyl-CoA + Orthophosphate <=> CoA + Acetyl phosphate (R00230, EC 2.3.1.8). Catalysed by phosphate acetyltransferase: pta (DSOUD_2451); phosphate acetyltransferase: DSOUD_1176.
(2) Acetyl phosphate <=> Acetate. ATP + Acetate <=> ADP + Acetyl phosphate (R00315, EC 2.7.2.1). Catalysed by acetate kinase: ackA (DSOUD_0373), DSOUD_1407, DSOUD_2449.

CAM (Crassulacean acid metabolism), dark (module M00168, complete in this genome):
(1) Phosphoenolpyruvate + CO2 => Oxaloacetate. Orthophosphate + Oxaloacetate <=> H2O + Phosphoenolpyruvate + CO2 (R00345, EC 4.1.1.31). Catalysed by phosphoenolpyruvate carboxylase: DSOUD_3509.
(2) Oxaloacetate <=> (S)-Malate. (S)-Malate + NAD+ <=> Oxaloacetate + NADH + H+ (R00342, EC 1.1.1.37). Catalysed by malate dehydrogenase: mdh (DSOUD_1472).

CAM (Crassulacean acid metabolism), light (module M00169, complete in this genome):
(1) (S)-Malate <=> Pyruvate + CO2. (S)-Malate + NADP+ <=> Pyruvate + CO2 + NADPH + H+ (R00216, EC 1.1.1.40). Catalysed by malate dehydrogenase (oxaloacetate-decarboxylating)(NADP+): maeB (DSOUD_2061).
(2) Pyruvate <=> Phosphoenolpyruvate. ATP + Pyruvate + Orthophosphate <=> AMP + Phosphoenolpyruvate + Diphosphate (R00206, EC 2.7.9.1). Catalysed by pyruvate, orthophosphate dikinase: ppdK (DSOUD_3011).

Further reactions:
* Pyruvate <=> Phosphoenolpyruvate. ATP + Pyruvate + H2O <=> AMP + Phosphoenolpyruvate + Orthophosphate (R00199, EC 2.7.9.2). Catalysed by pyruvate, water dikinase: ppsA (DSOUD_1728).
* Phosphoenolpyruvate => Pyruvate. ATP + Pyruvate <=> ADP + Phosphoenolpyruvate (R00200, EC 2.7.1.40). Catalysed by pyruvate kinase: pyk (DSOUD_3571).
* Acetyl phosphate => Acetate. Acetyl phosphate + H2O <=> Acetate + Orthophosphate (R00317, EC 3.6.1.7). Catalysed by acylphosphatase: DSOUD_2936.
* Acetyl-CoA => Acetate. Acetyl-CoA + H2O <=> CoA + Acetate (R00227, EC 3.1.2.1). Catalysed by acetyl-CoA hydrolase: ato-2 (DSOUD_2347).
* Acetyl-CoA => Acetoacetyl-CoA. 2 Acetyl-CoA <=> CoA + Acetoacetyl-CoA (R00238, EC 2.3.1.9). Catalysed by acetyl-CoA C-acetyltransferase: DSOUD_0307, DSOUD_0415, DSOUD_2896.
* Acetyl-CoA => (R)-2-Hydroxybutane-1,2,4-tricarboxylate. Acetyl-CoA + H2O + 2-Oxoglutarate <=> (R)-2-Hydroxybutane-1,2,4-tricarboxylate + CoA (R00271, EC 2.3.3.14). Catalysed by homocitrate synthase NifV: nifV (DSOUD_2514).
* Pyruvate => Oxaloacetate. ATP + Pyruvate + HCO3- <=> ADP + Orthophosphate + Oxaloacetate (R00344, EC 6.4.1.1). Catalysed by pyruvate carboxylase: pyc (DSOUD_1251).
* Acetyl-CoA => Malonyl-CoA. ATP + Acetyl-CoA + HCO3- <=> ADP + Orthophosphate + Malonyl-CoA (R00742, EC 6.4.1.2). Catalysed by acetyl-CoA carboxylase, biotin carboxylase subunit: accC (DSOUD_2138); acetyl-CoA carboxylase carboxyl transferase subunit alpha: accA (DSOUD_1638); acetyl-CoA carboxylase carboxyl transferase subunit beta: accD (DSOUD_2810); acetyl-CoA carboxylase biotin carboxyl carrier protein: accB (DSOUD_2139).
* Acetyl-CoA => alpha-Isopropylmalate. alpha-Isopropylmalate + CoA <=> Acetyl-CoA + 3-Methyl-2-oxobutanoic acid + H2O (R01213, EC 2.3.3.13). Catalysed by 2-isopropylmalate synthase: leuA (DSOUD_1345), cimA (DSOUD_2788).
* Oxaloacetate <=> Phosphoenolpyruvate. ATP + Oxaloacetate <=> ADP + Phosphoenolpyruvate + CO2 (R00341, EC 4.1.1.49). Catalysed by phosphoenolpyruvate carboxykinase (ATP): DSOUD_0091, DSOUD_1371.
* Phosphoenolpyruvate => Pyruvate. Nucleoside triphosphate + Pyruvate <=> NDP + Phosphoenolpyruvate (R02320, EC 2.7.1.40). Catalysed by pyruvate kinase: pyk.
* Oxaloacetate => Pyruvate. Oxaloacetate + 2 Sodium cation <=> Pyruvate + CO2 + 2 Sodium cation (R12212, EC 7.2.4.2). Catalysed by carboxybiotin decarboxylase: DSOUD_0389.
* (S)-Malate <=> Fumarate. (S)-Malate <=> Fumarate + H2O (R01082, EC 4.2.1.2). Catalysed by fumarate hydratase, class I: fumB (DSOUD_2216); fumarate hydratase, class II: aspA (DSOUD_0283).
* (S)-Lactate <=> (R)-Lactate (R01450, EC 5.1.2.1). Catalysed by lactate racemase: DSOUD_0135, DSOUD_3351.
* Ethanol <=> Acetaldehyde. Ethanol + NAD+ <=> Acetaldehyde + NADH + H+ (R00754, EC 1.1.1.1). Catalysed by alcohol dehydrogenase: DSOUD_1075.
* (R)-S-Lactoylglutathione => (R)-Lactate. (R)-S-Lactoylglutathione + H2O <=> Glutathione + (R)-Lactate (R01736, EC 3.1.2.6). Catalysed by hydroxyacylglutathione hydrolase: ycbL (DSOUD_1207), DSOUD_3149.
* (R)-S-Lactoylglutathione <=> Methylglyoxal. (R)-S-Lactoylglutathione <=> Glutathione + Methylglyoxal (R02530, EC 4.4.1.5). Catalysed by lactoylglutathione lyase: DSOUD_2431.

Other genes on the map:
* ycgM (DSOUD_3007): 2-keto-4-pentenoate hydratase/2-oxohepta-3-ene-1,7-dioic acid hydratase [K29029; EC 5.3.2.2]

Compounds on the reference map, across all species:
Pyruvate; Acetyl-CoA; Acetate; Oxaloacetate; Succinate; Formate; Thiamin diphosphate; Phosphoenolpyruvate; Malonyl-CoA; Acetaldehyde; Fumarate; (S)-Malate; (S)-Lactate; Acetyl phosphate; (R)-Lactate; Acetoacetyl-CoA; (S)-Lactaldehyde; Ethanol; Methylglyoxal; (R)-Lactaldehyde; (R)-2-Hydroxybutane-1,2,4-tricarboxylate; (R)-2-Ethylmalate; alpha-Isopropylmalate; Acetylenedicarboxylate; (R)-S-Lactoylglutathione; 2-Hydroxyethylenedicarboxylate; 2-(alpha-Hydroxyethyl)thiamine diphosphate; Acetyl adenylate; 2-Propylmalate; Enzyme N6-(lipoyl)lysine; Enzyme N6-(dihydrolipoyl)lysine; [Dihydrolipoyllysine-residue acetyltransferase] S-acetyldihydrolipoyllysine

Modules complete in this genome:
* Phosphate acetyltransferase-acetate kinase pathway, acetyl-CoA => acetate (M00579)
* CAM (Crassulacean acid metabolism), dark (M00168)
* Pyruvate oxidation, pyruvate => acetyl-CoA (M00307)
* CAM (Crassulacean acid metabolism), light (M00169)

Related pathways:
* Glycolysis / Gluconeogenesis; Citrate cycle (TCA cycle); Fatty acid biosynthesis; Alanine, aspartate and glutamate metabolism; Glycine, serine and threonine metabolism; Valine, leucine and isoleucine biosynthesis; Lysine biosynthesis; Glyoxylate and dicarboxylate metabolism; Propanoate metabolism; Butanoate metabolism; Nicotinate and nicotinamide metabolism
